# Cell cycle organisation > cytokinesis > preprophase microtubule organization > microtubule orientation regulator (CLASP)

Organism: Brassica rapa
Source: MapMan bin assignment (PLAZA 5.0)

Genes assigned to this bin (2):
- BraA07t27848Z
- BraA09t36918Z

Identifier: 13.4.1.4
Parent bin: Cell cycle organisation > cytokinesis > preprophase microtubule organization
